Pathway: Cutin, suberine and wax biosynthesis - Acinetobacter lanii
KEGG pathway alj00073
Organism: Acinetobacter lanii (Prokaryotes > Bacteria > other Gammaproteobacteria > Acinetobacter)
The steps and any description are KEGG's general ones. This genome's genes are matched to them by orthology.
Class: Metabolism > Lipid metabolism

[Reactions]
* Long-chain acyl-CoA => Long-chain aldehyde. Long-chain aldehyde + CoA + NADP+ <=> Long-chain acyl-CoA + NADPH + H+ (R02620, EC 1.2.1.-). Catalysed by fatty acyl-CoA reductase: G8D99_01220.
* Long-chain acyl-CoA + Primary alcohol => Wax ester. Long-chain acyl-CoA + Long-chain alcohol <=> CoA + Wax ester (R13459, EC 2.3.1.75). Catalysed by wax synthase / diacylglycerol O-acyltransferase: G8D99_03885.
